A KEGG organism pathway
Organism: Xenorhabdus doucetiae (Prokaryotes > Bacteria > Enterobacteria > Xenorhabdus)
Projected from a reference pathway through KEGG orthologs, so not all of it need apply to this organism.

[Reactions]
Gangliotriaosylceramide-II3 sulfate => Lactosylceramide sulfate. Gangliotriaosylceramide-II3 sulfate + H2O <=> Lactosylceramide sulfate + N-Acetyl-D-galactosamine (R12963, EC 3.2.1.52). Catalysed by hexosaminidase: XDD1_1301.
Globoside => alpha-D-Galactosyl-(1->4)-beta-D-galactosyl-(1->4)-beta-D-glucosyl-(1<->1)-ceramide. alpha-D-Galactosyl-(1->4)-beta-D-galactosyl-(1->4)-beta-D-glucosyl-(1<->1)-ceramide + N-Acetyl-D-galactosamine <=> Globoside + H2O (R04184, EC 3.2.1.52). Catalysed by hexosaminidase: XDD1_1301.
N-Acetyl-D-galactosaminyl-(N-acetylneuraminyl)-D-galactosyl-D-glucosylceramide => GM3. N-Acetyl-D-galactosaminyl-(N-acetylneuraminyl)-D-galactosyl-D-glucosylceramide + H2O <=> GM3 + N-Acetyl-D-galactosamine (R04586, EC 3.2.1.52). Catalysed by hexosaminidase: XDD1_1301.
GA2 => Lactosylceramide. GA2 + H2O <=> Lactosylceramide + N-Acetyl-D-galactosamine (R03492, EC 3.2.1.52). Catalysed by hexosaminidase: XDD1_1301.

Name of this pathway: Sphingolipid metabolism - Xenorhabdus doucetiae
KEGG pathway xdo00600
Class: Metabolism > Lipid metabolism
